BOD1: predicted functional interactions
Reactome functional interaction network. Organism: Homo sapiens.

BOD1 has a predicted functional interaction (classifier score) with BOD1L2 (0.91).